Organism: Mesorhizobium sangaii. Proteins placed by automatic annotation (unreviewed entries).

Sub-pathway: CoA from (R)-pantothenate
Step 1 of 5: pantothenate kinase (EC 2.7.1.33). Genes: coaA (HNQ71_002806, A0A841P9D2)
  (R)-pantothenate + ATP = (R)-4'-phosphopantothenate + ADP + H(+) [RHEA:16373]
Step 3 of 5: phosphopantothenoylcysteine decarboxylase (EC 4.1.1.36); phosphopantothenate--cysteine ligase (CTP) (EC 6.3.2.5). Genes: coaBC (HNQ71_005939, A0A841PHZ9)
  N-[(R)-4-phosphopantothenoyl]-L-cysteine + H(+) = (R)-4'-phosphopantetheine + CO2 [RHEA:16793]
  (R)-4'-phosphopantothenate + L-cysteine + CTP = N-[(R)-4-phosphopantothenoyl]-L-cysteine + CMP + diphosphate + H(+) [RHEA:19397]
Step 4 of 5: pantetheine-phosphate adenylyltransferase (EC 2.7.7.3). Genes: coaD (HNQ71_003750, A0A841P7E1)
  (R)-4'-phosphopantetheine + ATP + H(+) = 3'-dephospho-CoA + diphosphate [RHEA:19801]
Step 5 of 5: dephospho-CoA kinase (EC 2.7.1.24). Genes: coaE (HNQ71_002398, A0A841P8A9)
  3'-dephospho-CoA + ATP = ADP + CoA + H(+) [RHEA:18245]

Pathway: coenzyme A biosynthesis (cofactor biosynthesis) in Mesorhizobium sangaii.
